Organism: Companilactobacillus halodurans. Proteins placed by automatic annotation (unreviewed entries).

Sub-pathway: L-seryl-tRNA(Sec) from L-serine and tRNA(Sec)
Step 1 of 1: serine--tRNA ligase (EC 6.1.1.11). Genes: serS (FHL05_01460, A0A5P0ZPY2)
  tRNA(Sec) + L-serine + ATP = L-seryl-tRNA(Sec) + AMP + diphosphate + H(+) [RHEA:42580]
  tRNA(Ser) + L-serine + ATP = L-seryl-tRNA(Ser) + AMP + diphosphate + H(+) [RHEA:12292]

Pathway: selenocysteinyl-tRNA(Sec) biosynthesis (aminoacyl-trna biosynthesis) in Companilactobacillus halodurans.
